Thiamine diphosphate biosynthesis in Sulfuricella denitrificans skB26

Class: Cofactor biosynthesis. Proteins placed by automatic annotation (unreviewed entries).

Sub-pathway: thiamine phosphate from 4-amino-2-methyl-5-diphosphomethylpyrimidine and 4-methyl-5-(2-phosphoethyl)-thiazole
Step 1 of 1: thiamine phosphate synthase (EC 2.5.1.3). Genes: thiE (SCD_n02928, S6B8T4)
  4-methyl-5-(2-phosphooxyethyl)-thiazole + 4-amino-2-methyl-5-(diphosphooxymethyl)pyrimidine + H(+) = thiamine phosphate + diphosphate [RHEA:22328]
  2-(2-carboxy-4-methylthiazol-5-yl)ethyl phosphate + 4-amino-2-methyl-5-(diphosphooxymethyl)pyrimidine + 2 H(+) = thiamine phosphate + CO2 + diphosphate [RHEA:47848]
  2-[(2R,5Z)-2-carboxy-4-methylthiazol-5(2H)-ylidene]ethyl phosphate + 4-amino-2-methyl-5-(diphosphooxymethyl)pyrimidine + 2 H(+) = thiamine phosphate + CO2 + diphosphate [RHEA:47844]

Not placed at a step:
Member: phosphomethylpyrimidine synthase (EC 4.1.99.17). Genes: thiC (SCD_n02920, S6APA5)
  5-amino-1-(5-phospho-beta-D-ribosyl)imidazole + S-adenosyl-L-methionine = 4-amino-2-methyl-5-(phosphooxymethyl)pyrimidine + CO + 5'-deoxyadenosine + formate + L-methionine + 3 H(+) [RHEA:24840]
Member: thiazole synthase (EC 2.8.1.10). Genes: thiG (SCD_n00531, S6AIM5)
  [ThiS sulfur-carrier protein]-C-terminal-Gly-aminoethanethioate + 2-iminoacetate + 1-deoxy-D-xylulose 5-phosphate = [ThiS sulfur-carrier protein]-C-terminal Gly-Gly + 2-[(2R,5Z)-2-carboxy-4-methylthiazol-5(2H)-ylidene]ethyl phosphate + 2 H2O + H(+) [RHEA:26297]
Other members. Genes: SCD_n02927 (S6AK48)
